Galactose metabolism in Corynebacterium lactis RW2-5

Class: Carbohydrate metabolism. Proteins placed by automatic annotation (unreviewed entries).

Member: UDP-glucose--hexose-1-phosphate uridylyltransferase (EC 2.7.7.12). Genes: CLAC_05395 (A0A0K2GZZ9)
  alpha-D-galactose 1-phosphate + UDP-alpha-D-glucose = alpha-D-glucose 1-phosphate + UDP-alpha-D-galactose [RHEA:13989]
Member: UDP-glucose 4-epimerase (EC 5.1.3.2). Genes: CLAC_05640 (A0A0K2H0R2)
  UDP-alpha-D-glucose = UDP-alpha-D-galactose [RHEA:22168]
